N-acetylmuramate degradation in Longimonas halophila

Class: Amino-sugar metabolism. Proteins placed by automatic annotation (unreviewed entries).

Member: N-acetylmuramic acid 6-phosphate etherase (EC 4.2.1.126). Genes: murQ (CRI93_03265, A0A2H3NPB0)
  N-acetyl-D-muramate 6-phosphate + H2O = N-acetyl-D-glucosamine 6-phosphate + (R)-lactate [RHEA:26410]
